Pathway: D-Amino acid metabolism - Rhizobium johnstonii
KEGG pathway rle00470
Organism: Rhizobium johnstonii (Prokaryotes > Bacteria > Alphaproteobacteria > Rhizobium)
Projected from a reference pathway through KEGG orthologs, so not all of it need apply to this organism.
Class: Metabolism > Metabolism of other amino acids

Hydroxyproline degradation, trans-4-hydroxy-L-proline => 2-oxoglutarate (module M00948, partly present):
(1) Hydroxyproline <=> cis-4-Hydroxy-D-proline (R03296, EC 5.1.1.8). Catalysed by 4-hydroxyproline epimerase: pRL120535.
(2) cis-4-Hydroxy-D-proline => 1-Pyrroline-4-hydroxy-2-carboxylate. Reaction R11428. No gene is listed for this step.
(3) 1-Pyrroline-4-hydroxy-2-carboxylate => 2,5-Dioxopentanoate. 1-Pyrroline-4-hydroxy-2-carboxylate + H2O <=> 2,5-Dioxopentanoate + Ammonia (R02280, EC 3.5.4.22). Catalysed by 1-pyrroline-4-hydroxy-2-carboxylate deaminase: pRL100268.
(4) 2,5-Dioxopentanoate => 2-Oxoglutarate. 2,5-Dioxopentanoate + NADP+ + H2O <=> 2-Oxoglutarate + NADPH + H+ (R00264, EC 1.2.1.26). Catalysed by 2,5-dioxopentanoate dehydrogenase: aldH (RL2296), pRL120235.

Further reactions:
* D-Ornithine <=> 5-Amino-2-oxopentanoic acid. D-Ornithine + 2-Oxo acid <=> 5-Amino-2-oxopentanoic acid + D-Amino acid (R02459, EC 2.6.1.21). Catalysed by D-alanine transaminase: RL2283.
* D-Arginine <=> 5-Guanidino-2-oxopentanoate. D-Arginine + 2-Oxo acid <=> 5-Guanidino-2-oxopentanoate + D-Amino acid (R02924, EC 2.6.1.21). Catalysed by D-alanine transaminase: RL2283.
* L-Alanine <=> D-Alanine (R00401, EC 5.1.1.1). Catalysed by alanine racemase: RL1550, dadX (pRL120416).
* D-Alanine <=> Pyruvate. D-Alanine + 2-Oxoglutarate <=> Pyruvate + D-Glutamate (R01148, EC 2.6.1.21). Catalysed by D-alanine transaminase: RL2283.
* D-Alanine => D-Alanyl-D-alanine. ATP + 2 D-Alanine <=> ADP + Orthophosphate + D-Alanyl-D-alanine (R01150, EC 6.3.2.4). Catalysed by D-alanine-D-alanine ligase: ddlA (RL2801), ddlB (RL3301).
* D-Alanine <=> Pyruvate. D-Amino acid + Pyruvate <=> 2-Oxo acid + D-Alanine (R01344, EC 2.6.1.21). Catalysed by D-alanine transaminase: RL2283.
* L-Aspartate <=> D-Aspartate (R00491, EC 5.1.1.13). Catalysed by aspartate racemase: asr (RL3216).
* D-Glutamine => D-Glutamate. D-Glutamine + H2O <=> D-Glutamate + Ammonia (R01579, EC 3.5.1.2). Catalysed by glutaminase: glsA (RL2623); phosphoribosylformylglycinamidine synthase subunit PurQ / glutaminase: purQ (RL2608).
* D-Glutamate => UDP-N-acetylmuramoyl-L-alanyl-D-glutamate. ATP + UDP-N-acetylmuramoyl-L-alanine + D-Glutamate <=> ADP + Orthophosphate + UDP-N-acetylmuramoyl-L-alanyl-D-glutamate (R02783, EC 6.3.2.9). Catalysed by UDP-N-acetylmuramoylalanine--D-glutamate ligase: murD (RL3309).
* N-Acetyl-D-glutamate <=> N-Acetyl-L-glutamate (R13097, EC 5.1.1.25). Catalysed by L-Ala-D/L-Glu epimerase / N-acetyl-D-glutamate racemase: RL2662.
* L-Glutamate <=> D-Glutamate (R00260, EC 5.1.1.3). Catalysed by glutamate racemase: murI (RL2627).
* D-Phenylalanine => Phenylpyruvate. D-Phenylalanine + H2O + Quinone <=> Phenylpyruvate + Ammonia + Hydroquinone (R01374, EC 1.4.5.1). Catalysed by D-amino-acid dehydrogenase: RL2917, dadA (pRL120417).
* D-Phenylalanine <=> Phenylpyruvate. D-Phenylalanine + 2-Oxoglutarate <=> Phenylpyruvate + D-Glutamate (R01582, EC 2.6.1.21). Catalysed by D-alanine transaminase: RL2283.
* LL-2,6-Diaminoheptanedioate <=> meso-2,6-Diaminoheptanedioate (R02735, EC 5.1.1.7). Catalysed by diaminopimelate epimerase: dapF (RL4545).
* meso-2,6-Diaminoheptanedioate => L-Lysine. meso-2,6-Diaminoheptanedioate <=> L-Lysine + CO2 (R00451, EC 4.1.1.20). Catalysed by diaminopimelate decarboxylase: lysA (RL4325).
* D-Lysine => 6-Amino-2-oxohexanoate. D-Lysine + 2-Oxo acid <=> 6-Amino-2-oxohexanoate + D-Amino acid (R02851, EC 2.6.1.21). Catalysed by D-alanine transaminase: RL2283.
